Organism: Prunus mume
Source: PlantRegMap
Method: promoter motif matches that lie in conserved elements or pass the FunTFBS conservation filter

Targets with a functional binding site (FunTFBS) (14):
LOC103337241, LOC103343915, TRNAS-CGA, LOC103327915, LOC103323958, LOC103329691, LOC103326547, LOC103333704, LOC107881745, LOC103326718, LOC103325572, LOC103322642, LOC103323036, LOC103332397

Targets with a motif in a conserved element (119):
LOC103318603, LOC103318625, LOC103318688, LOC103319045, LOC103319300, LOC103319359, LOC103319635, LOC103320380, LOC103320475, LOC103320570, LOC103320599, LOC103320703, LOC103320837, LOC103320860, LOC103320990, LOC103321570, LOC103321573, LOC103321762, LOC103321829, LOC103322125, LOC103322294, LOC103322475, LOC103322635, LOC103322966, LOC103323174,
LOC103323250, LOC103323270, LOC103323728, LOC103323829, LOC103324268, LOC103324657, LOC103324836, LOC103324929, LOC103324951, LOC103325357, LOC103325712, LOC103325743, LOC103326115, LOC103326771, LOC103327392, LOC103327393, LOC103327586, LOC103327941, LOC103328202, LOC103328719, LOC103328835, LOC103328939, LOC103329233, LOC103329305, LOC103329306,
LOC103329318, LOC103329526, LOC103329701, LOC103329948, LOC103330007, LOC103330635, LOC103330978, LOC103330986, LOC103331227, LOC103331667, LOC103331977, LOC103332332, LOC103332525, LOC103332828, LOC103333202, LOC103333213, LOC103333214, LOC103333238, LOC103333808, LOC103333809, LOC103334048, LOC103334131, LOC103334195, LOC103334322, LOC103334464,
LOC103334552, LOC103334602, LOC103334715, LOC103334846, LOC103335289, LOC103335411, LOC103335707, LOC103335798, LOC103335805, LOC103335924, LOC103336222, LOC103336451, LOC103336721, LOC103337430, LOC103337537, LOC103337770, LOC103338852, LOC103338930, LOC103339398, LOC103339746, LOC103340152, LOC103340410, LOC103340684, LOC103340704, LOC103340916,
LOC103340968, LOC103340998, LOC103341203, LOC103341555, LOC103341556, LOC103341879, LOC103341918, LOC103342005, LOC103342009, LOC103342239, LOC103342513, LOC103343241, LOC103343366, LOC103343980, LOC103344594, LOC107880525, LOC107881239, LOC107881540, TRNAI-UAU

Regulon: LOC103337430 targets
